Lipoic acid metabolism in Pan paniscus
Subsystem of 9597 (GEMsforTrophicLevels), a genome-scale metabolic model of Pan paniscus. It holds 6 reactions and 3 genes.

1. Dihydrolipoyl Dehydrogenase, EC 1.8.1.4
   H+ + lipoic acid + NADH <=> dihydrolipoate + NAD+  (cytosol)
   Genes: DLD

2. HMR_6400, EC 2.8.1.8, 2.3.1.181
   5 H+ + 7 NADPH + octanoyl-[ACP] + 2 PAPS + 2 SAM => 2 5-deoxyadenosine + 6 H2O + lipoyl-[ACP] + 2 methionine + 7 NADP+ + 2 PAP  (cytosol)
   Genes: LIPT2 or LIAS

3. HMR_6401, EC 2.3.1.181
   apoA1 + lipoyl-[ACP] => [ACP] + [protein]-N6-(lipoyl)lysine  (cytosol)
   Genes: LIPT2

4. HMR_6404, EC 1.8.1.4
   [protein]-N6-(lipoyl)lysine + H+ + NADH <=> [protein]-N6-(dihydrolipoyl)lysine + NAD+  (cytosol)
   Genes: DLD

5. HMR_6402, EC 2.3.1.181
   apoA1 + octanoyl-[ACP] => [ACP] + [protein]-N6-(octanoyl)lysine  (cytosol)
   Genes: LIPT2

6. HMR_6403, EC 2.8.1.8
   [protein]-N6-(octanoyl)lysine + 5 H+ + 7 NADPH + 2 PAPS + 2 SAM => [protein]-N6-(lipoyl)lysine + 2 5-deoxyadenosine + 6 H2O + 2 methionine + 7 NADP+ + 2 PAP  (cytosol)
   Genes: LIAS

Genes: DLD, LIPT2, LIAS